Organism: Marinomonas ushuaiensis DSM 15871. Proteins placed by automatic annotation (unreviewed entries).

Member: acetyl-CoA C-acyltransferase (EC 2.3.1.16). Genes: fadA (MUS1_15390, X7E2K1)
  an acyl-CoA + acetyl-CoA = a 3-oxoacyl-CoA + CoA [RHEA:21564]
Member: 3-hydroxyacyl-CoA dehydrogenase (EC 1.1.1.35). Genes: fadB (MUS1_15385, X7E555)
  a (3S)-3-hydroxyacyl-CoA + NAD(+) = a 3-oxoacyl-CoA + NADH + H(+) [RHEA:22432]

Pathway: fatty acid beta-oxidation (lipid metabolism) in Marinomonas ushuaiensis DSM 15871.
